A KEGG organism pathway
Organism: Actinoplanes missouriensis (Prokaryotes > Bacteria > Actinomycetota > Actinoplanes)
The steps and any description are KEGG's general ones. This genome's genes are matched to them by orthology.

Reactions
- UDP-N-acetyl-alpha-D-glucosamine => UDP-N-acetyl-3-(1-carboxyvinyl)-D-glucosamine. Phosphoenolpyruvate + UDP-N-acetyl-alpha-D-glucosamine <=> UDP-N-acetyl-3-(1-carboxyvinyl)-D-glucosamine + Orthophosphate (R00660, EC 2.5.1.7). Catalysed by UDP-N-acetylglucosamine 1-carboxyvinyltransferase: AMIS_14070, AMIS_71860.
- UDP-N-acetyl-3-(1-carboxyvinyl)-D-glucosamine => UDP-N-acetylmuramate. UDP-N-acetylmuramate + NAD+ <=> UDP-N-acetyl-3-(1-carboxyvinyl)-D-glucosamine + NADH + H+ (R03191, EC 1.3.1.98). Catalysed by UDP-N-acetylmuramate dehydrogenase: murB (AMIS_76600).
- UDP-N-acetylmuramate => UDP-N-acetylmuramoyl-L-alanine. ATP + UDP-N-acetylmuramate + L-Alanine <=> ADP + Orthophosphate + UDP-N-acetylmuramoyl-L-alanine (R03193, EC 6.3.2.8). Catalysed by UDP-N-acetylmuramate--alanine ligase: AMIS_15240.
- UDP-N-acetylmuramoyl-L-alanyl-gamma-D-glutamyl-L-lysine + D-Alanyl-D-alanine => UDPMurNAc(oyl-L-Ala-D-gamma-Glu-L-Lys-D-Ala-D-Ala). ATP + UDP-N-acetylmuramoyl-L-alanyl-gamma-D-glutamyl-L-lysine + D-Alanyl-D-alanine <=> ADP + Orthophosphate + UDPMurNAc(oyl-L-Ala-D-gamma-Glu-L-Lys-D-Ala-D-Ala) (R04573, EC 6.3.2.10). Catalysed by UDP-N-acetylmuramoyl-tripeptide--D-alanyl-D-alanine ligase: AMIS_15200.
- UDPMurNAc(oyl-L-Ala-D-gamma-Glu-L-Lys-D-Ala-D-Ala) + di-trans,poly-cis-Undecaprenyl phosphate => MurAc(oyl-L-Ala-D-gamma-Glu-L-Lys-D-Ala-D-Ala)-diphospho-undecaprenol. UDPMurNAc(oyl-L-Ala-D-gamma-Glu-L-Lys-D-Ala-D-Ala) + di-trans,poly-cis-Undecaprenyl phosphate <=> UMP + MurAc(oyl-L-Ala-D-gamma-Glu-L-Lys-D-Ala-D-Ala)-diphospho-undecaprenol (R05629, EC 2.7.8.13). Catalysed by phospho-N-acetylmuramoyl-pentapeptide-transferase: AMIS_15210.
- MurAc(oyl-L-Ala-D-gamma-Glu-L-Lys-D-Ala-D-Ala)-diphospho-undecaprenol => Undecaprenyl-diphospho-N-acetylmuramoyl-(N-acetylglucosamine)-L-alanyl-gamma-D-glutamyl-L-lysyl-D-alanyl-D-alanine. MurAc(oyl-L-Ala-D-gamma-Glu-L-Lys-D-Ala-D-Ala)-diphospho-undecaprenol + UDP-N-acetyl-alpha-D-glucosamine <=> Undecaprenyl-diphospho-N-acetylmuramoyl-(N-acetylglucosamine)-L-alanyl-gamma-D-glutamyl-L-lysyl-D-alanyl-D-alanine + UDP (R05662, EC 2.4.1.227). Catalysed by UDP-N-acetylglucosamine--N-acetylmuramyl-(pentapeptide) pyrophosphoryl-undecaprenol N-acetylglucosamine transferase: AMIS_15230.
- Undecaprenyl-diphospho-N-acetylmuramoyl-(N-acetylglucosamine)-L-alanyl-gamma-D-glutamyl-L-lysyl-D-alanyl-D-alanine => Undecaprenyl-diphospho-N-acetylmuramoyl-(N-acetylglucosamine)-L-alanyl-D-isoglutaminyl-L-lysyl-D-alanyl-D-alanine. ATP + Undecaprenyl-diphospho-N-acetylmuramoyl-(N-acetylglucosamine)-L-alanyl-gamma-D-glutamyl-L-lysyl-D-alanyl-D-alanine + Ammonia <=> ADP + Orthophosphate + Undecaprenyl-diphospho-N-acetylmuramoyl-(N-acetylglucosamine)-L-alanyl-D-isoglutaminyl-L-lysyl-D-alanyl-D-alanine (R05030, EC 6.3.5.13). Catalysed by lipid II isoglutaminyl synthase (glutamine-hydrolysing): AMIS_15120; lipid II isoglutaminyl synthase (glutamine-hydrolysing): AMIS_15130.
- UDP-N-acetylmuramoyl-L-alanyl-D-glutamate => UDP-N-acetylmuramoyl-L-alanyl-gamma-D-glutamyl-meso-2,6-diaminopimelate. ATP + UDP-N-acetylmuramoyl-L-alanyl-D-glutamate + meso-2,6-Diaminoheptanedioate <=> ADP + Orthophosphate + UDP-N-acetylmuramoyl-L-alanyl-gamma-D-glutamyl-meso-2,6-diaminopimelate (R02788, EC 6.3.2.13). Catalysed by UDP-N-acetylmuramoyl-L-alanyl-D-glutamate--2,6-diaminopimelate ligase: AMIS_15190.
- UDP-N-acetylmuramoyl-L-alanyl-gamma-D-glutamyl-meso-2,6-diaminopimelate + D-Alanyl-D-alanine => UDP-N-acetylmuramoyl-L-alanyl-D-glutamyl-6-carboxy-L-lysyl-D-alanyl-D-alanine. ATP + UDP-N-acetylmuramoyl-L-alanyl-gamma-D-glutamyl-meso-2,6-diaminopimelate + D-Alanyl-D-alanine <=> ADP + Orthophosphate + UDP-N-acetylmuramoyl-L-alanyl-D-glutamyl-6-carboxy-L-lysyl-D-alanyl-D-alanine (R04617, EC 6.3.2.10). Catalysed by UDP-N-acetylmuramoyl-tripeptide--D-alanyl-D-alanine ligase: AMIS_15200.
- UDP-N-acetylmuramoyl-L-alanyl-D-glutamyl-6-carboxy-L-lysyl-D-alanyl-D-alanine + di-trans,poly-cis-Undecaprenyl phosphate => Undecaprenyl-diphospho-N-acetylmuramoyl-L-alanyl-D-glutamyl-meso-2,6-diaminopimeloyl-D-alanyl-D-alanine. UDP-N-acetylmuramoyl-L-alanyl-D-glutamyl-6-carboxy-L-lysyl-D-alanyl-D-alanine + di-trans,poly-cis-Undecaprenyl phosphate <=> UMP + Undecaprenyl-diphospho-N-acetylmuramoyl-L-alanyl-D-glutamyl-meso-2,6-diaminopimeloyl-D-alanyl-D-alanine (R05630, EC 2.7.8.13). Catalysed by phospho-N-acetylmuramoyl-pentapeptide-transferase: AMIS_15210.
- Undecaprenyl-diphospho-N-acetylmuramoyl-L-alanyl-D-glutamyl-meso-2,6-diaminopimeloyl-D-alanyl-D-alanine => Undecaprenyl-diphospho-N-acetylmuramoyl-(N-acetylglucosamine)-L-alanyl-D-glutamyl-meso-2,6-diaminopimeloyl-D-alanyl-D-alanine. Undecaprenyl-diphospho-N-acetylmuramoyl-L-alanyl-D-glutamyl-meso-2,6-diaminopimeloyl-D-alanyl-D-alanine + UDP-N-acetyl-alpha-D-glucosamine <=> Undecaprenyl-diphospho-N-acetylmuramoyl-(N-acetylglucosamine)-L-alanyl-D-glutamyl-meso-2,6-diaminopimeloyl-D-alanyl-D-alanine + UDP (R05032, EC 2.4.1.227). Catalysed by UDP-N-acetylglucosamine--N-acetylmuramyl-(pentapeptide) pyrophosphoryl-undecaprenol N-acetylglucosamine transferase: AMIS_15230.
- UDP-N-acetylmuramoyl-L-alanine => UDP-N-acetyl-alpha-D-muramoyl-L-alanyl-L-glutamate. ATP + UDP-N-acetylmuramoyl-L-alanine + L-Glutamate <=> ADP + Orthophosphate + UDP-N-acetyl-alpha-D-muramoyl-L-alanyl-L-glutamate (R12272, EC 6.3.2.53). Catalysed by UDP-N-acetylmuramoyl-L-alanine---L-glutamate ligase: AMIS_16910.
- UDP-N-acetyl-alpha-D-muramoyl-L-alanyl-L-glutamate => UDP-N-acetylmuramoyl-L-alanyl-D-glutamate. ATP + UDP-N-acetyl-alpha-D-muramoyl-L-alanyl-L-glutamate + H2O <=> AMP + Diphosphate + UDP-N-acetylmuramoyl-L-alanyl-D-glutamate (R12271, EC 5.1.1.23). Catalysed by UDP-N-acetyl-alpha-D-muramoyl-L-alanyl-L-glutamate epimerase: AMIS_16900.
- UDP-N-acetyl-3-(1-carboxyvinyl)-D-glucosamine => UDP-N-acetylmuramate. UDP-N-acetylmuramate + NADP+ <=> UDP-N-acetyl-3-(1-carboxyvinyl)-D-glucosamine + NADPH + H+ (R03192, EC 1.3.1.98). Catalysed by UDP-N-acetylmuramate dehydrogenase: murB.
- D-Alanine <=> D-Alanyl-D-alanine. ATP + 2 D-Alanine <=> ADP + Orthophosphate + D-Alanyl-D-alanine (R01150, EC 6.3.2.4). Catalysed by D-alanine-D-alanine ligase: AMIS_70830, AMIS_81160.
- di-trans,poly-cis-Undecaprenyl diphosphate => di-trans,poly-cis-Undecaprenyl phosphate. di-trans,poly-cis-Undecaprenyl diphosphate + H2O <=> di-trans,poly-cis-Undecaprenyl phosphate + Orthophosphate (R05627, EC 3.6.1.27). Catalysed by undecaprenyl-diphosphatase: AMIS_41350.

Other genes on the map
- ftsW (AMIS_15220): putative cell division protein FtsW [K03588; EC 2.4.99.28]
- AMIS_440: putative FtsW/RodA/SpoVE-family cell cycle protein [K03588; EC 2.4.99.28]
- AMIS_15180: putative penicillin-binding protein [K03587; EC 3.4.16.4]
- AMIS_450: putative penicillin-binding protein [K05364]
- AMIS_5050: putative D-alanyl-D-alanine carboxypeptidase [K07258; EC 3.4.16.4]
- AMIS_64230: putative D-alanyl-D-alanine carboxypeptidase [K07258; EC 3.4.16.4]
- AMIS_78080: putative D-alanyl-D-alanine carboxypeptidase [K07259; EC 3.4.16.4, 3.4.21.-]
- AMIS_13350: putative D-alanyl-D-alanine carboxypeptidase [K07260; EC 3.4.17.14]

The pathway described above: Peptidoglycan biosynthesis - Actinoplanes missouriensis
KEGG pathway ams00550
Class: Metabolism > Glycan biosynthesis and metabolism

Peptidoglycan is a macromolecule made of long aminosugar strands cross-linked by short peptides. It forms the cell wall in bacteria surrounding the cytoplasmic membrane. The glycan strands are typically comprised of repeating N-acetylglucosamine (GlcNAc) and N-acetylmuramic acid (MurNAc) disaccharides. Each MurNAc is linked to a peptide of three to five amino acid residues. Disaccharide subunits are first assembled on the cytoplasmic side of the bacterial membrane on a polyisoprenoid anchor (lipid I and II). Polymerization of disaccharide subunits by transglycosylases and cross-linking of glycan strands by transpeptidases occur on the other side of the membrane. Bacterial cell wall biosynthesis inhibitors form a major class of antibiotics.
